Helicobacter pylori dRdM1
=========================

Carbohydrate-active enzymes of this genome, by CAZy family (locus or protein name [GenBank protein]).
Taxonomy ID: 210
Lineage: cellular organisms; Bacteria; Pseudomonadati; Campylobacterota; Epsilonproteobacteria; Campylobacterales; Helicobacteraceae; Helicobacter
Glycoside Hydrolases (GH) in 4 proteins; GlycosylTransferases (GT) in 28 proteins; Carbohydrate Esterases (CE) in 1 proteins; Carbohydrate-Binding Modules (CBM) in 1 proteins

GH23 (1): C2841_03335 [AUV74841.1]
GH23+CBM50 (1): C2841_08175 [AUV75687.1]
GH24 (1): C2841_01755 [AUV75713.1]
GH33 (1): C2841_03005 [AUV74778.1]
GT2 (1): C2841_00545 [AUV74341.1]
GT4 (1): C2841_02180 [AUV74633.1]
GT8 (5): C2841_05705 [AUV75251.1]; C2841_00845 [AUV74394.1]; C2841_08205 [AUV75693.1]; C2841_01085 [AUV74437.1]; C2841_07380 [AUV75544.1]
GT9 (4): C2841_01440 (WaaC) [AUV74500.1]; C2841_06165 (WaaF) [AUV75333.1]; C2841_02495 [AUV74685.1]; C2841_06675 [AUV75423.1]
GT10 (2): C2841_03365 (fragment) [AUV74846.1]; C2841_01955 [AUV74594.1]
GT11 (2): C2841_00505 (fragment) [AUV74333.1]; C2841_00500 (fragment) [AUV74332.1]
GT19 (1): C2841_04430 [AUV75036.1]
GT25 (3): C2841_04225 [AUV75001.1]; C2841_03205 (fragment) [AUV74816.1]; C2841_04115 [AUV74980.1]
GT28 (1): C2841_05980 (MurG) [AUV75300.1]
GT30 (1): C2841_04925 [AUV75115.1]
GT51 (1): C2841_03100 [AUV74796.1]
GT82 (1): C2841_01130 [AUV74446.1]
GT119 (2): C2841_03800 [AUV75727.1]; C2841_08115 [AUV75676.1]
GT121 (1): C2841_05365 [AUV75189.1]
GTnc (2): C2841_01690 [AUV74549.1]; C2841_06670 [AUV75422.1]
CE11 (1): C2841_05430 [AUV75201.1]